A KEGG organism pathway
Organism: Cellvibrio japonicus (Prokaryotes > Bacteria > other Gammaproteobacteria > Cellvibrio)
Derived from the reference map by orthology, which does not show that the pathway is active here.

[Genes]
mfd (CJA_1764): transcription-repair coupling protein Mfd [K03723; EC 5.6.2.4]
uvrA (CJA_0726): excinuclease ABC, [K03701]
uvrB (CJA_2425): excinuclease ABC, [K03702]
uvrC (CJA_1786): excinuclease ABC, [K03703]

The pathway described above: Nucleotide excision repair - Cellvibrio japonicus
KEGG pathway cja03420
Class: Genetic Information Processing > Replication and repair
